# Protein biosynthesis > translation initiation > mRNA loading > mRNA poly-A-tail binding factor (PABP)

Organism: Triticum aestivum
Source: MapMan bin assignment (PLAZA 5.0)

Genes assigned to this bin (16):
- LOC123097877 (polyadenylate-binding protein 4-like)
- LOC123157268 (polyadenylate-binding protein 2)
- LOC123120701 (polyadenylate-binding protein 8)
- LOC123168751 (polyadenylate-binding protein 2)
- TraesCS3D03G0150400
- LOC123053837 (polyadenylate-binding protein 2)
- TraesCS3A03G0167400
- LOC123189697 (polyadenylate-binding protein 2)
- LOC123111491 (polyadenylate-binding protein 8)
- LOC123154688 (polyadenylate-binding protein 2)
- LOC123094950 (polyadenylate-binding protein 4-like)
- LOC123064827 (polyadenylate-binding protein 3-like)
- LOC123073984 (polyadenylate-binding protein 3-like)
- LOC123085469 (polyadenylate-binding protein 4-like)
- LOC101669840 (polyadenylate-binding protein 2)
- LOC543264 (polyadenylate-binding protein 8)

Identifier: 17.4.2.5
Parent bin: Protein biosynthesis > translation initiation > mRNA loading
